MapMan bin: Cell cycle organisation > DNA replication > elongation > DNA polymerase alpha complex > replication fork tethering component POLA2
Species: Oryza sativa Kitaake
Database: MapMan bin assignment (PLAZA 5.0)
Identifier: 13.2.3.1.2
Parent bin: Cell cycle organisation > DNA replication > elongation > DNA polymerase alpha complex

Genes assigned to this bin (1):
- OsKitaake12g081600
